(S)-lactate fermentation to propanoate, acetate and hydrogen in Candidatus Gallimonas intestinigallinarum
Subsystem of SRR22360831_bin.6 (ParkinsonLab/Chicken_microbiome), a genome-scale metabolic model of Candidatus Gallimonas intestinigallinarum. It holds 6 reactions and 4 genes.

- ATP + Acetate <-> ADP + Acetylphosphate in the cytosol. ATP:acetate phosphotransferase (EC 2.7.2.1), encoded by k141_65244_1991_801. KEGG R00315; MetaNetX MNXR95269.
- Acetyl-CoA + Phosphate <-> CoA + Acetylphosphate in the cytosol. acetyl-CoA:phosphate acetyltransferase (EC 2.3.1.8), encoded by k141_65244_3004_2018. KEGG R00230; MetaNetX MNXR103319.
- NAD + L-Lactate <-> H+ + Pyruvate + NADH in the cytosol. (S)-Lactate:NAD+ oxidoreductase (EC 1.1.1.27), encoded by k141_61791_1839_925. KEGG R00703; MetaNetX MNXR101040.
- Pyruvate + CoA -> Acetyl-CoA + Formate in the cytosol. Acetyl-CoA:formate C-acetyltransferase (EC 2.3.1.54), encoded by k141_106034_1933_5. KEGG R00212; MetaNetX MNXR102514.
- NAD + 3-Mercaptolactate <-> H+ + NADH + Mercaptopyruvate in the cytosol. 3-Mercaptolactate:NAD+ oxidoreductase (EC 1.1.1.27), encoded by k141_61791_1839_925. KEGG R03104; MetaNetX MNXR107949.
- CoA + 2-Oxobutyrate -> Formate + Propionyl-CoA in the cytosol. propanoyl-CoA:formate C-propanoyltransferase (EC 2.3.1.54), encoded by k141_106034_1933_5. KEGG R06987; MetaNetX MNXR102135.